Organism: Ananas comosus
Source: MapMan bin assignment (PLAZA 5.0)

Genes assigned to this bin (1):
- Aco013294

MapMan bin: Cell cycle organisation > organelle division > plastid division > peptidoglycan system > UDP-N-acetylmuramic acid pentapeptide formation > enzyme MurC
Identifier: 13.6.1.8.2.1
Parent bin: Cell cycle organisation > organelle division > plastid division > peptidoglycan system > UDP-N-acetylmuramic acid pentapeptide formation
